L-tryptophan biosynthesis in Oceanobacillus arenosus

Class: Amino-acid biosynthesis. Proteins placed by automatic annotation (unreviewed entries).

Sub-pathway: L-tryptophan from chorismate
Step 1 of 5: anthranilate synthase (EC 4.1.3.27). Genes: trpE (CWR48_03720, A0A3D8PYB6)
  chorismate + L-glutamine = anthranilate + pyruvate + L-glutamate + H(+) [RHEA:21732]
Step 2 of 5: anthranilate phosphoribosyltransferase (EC 2.4.2.18). Genes: trpD (CWR48_03730, A0A3D8Q0Y7)
  N-(5-phospho-beta-D-ribosyl)anthranilate + diphosphate = 5-phospho-alpha-D-ribose 1-diphosphate + anthranilate [RHEA:11768]
Step 3 of 5: phosphoribosylanthranilate isomerase (EC 5.3.1.24). Genes: trpF (CWR48_03740, A0A3D8Q0G1)
  N-(5-phospho-beta-D-ribosyl)anthranilate = 1-(2-carboxyphenylamino)-1-deoxy-D-ribulose 5-phosphate [RHEA:21540]
Step 4 of 5: indole-3-glycerol-phosphate synthase (EC 4.1.1.48). Genes: trpC (CWR48_03735, A0A3D8PY57)
  1-(2-carboxyphenylamino)-1-deoxy-D-ribulose 5-phosphate + H(+) = (1S,2R)-1-C-(indol-3-yl)glycerol 3-phosphate + CO2 + H2O [RHEA:23476]
Step 5 of 5: tryptophan synthase (EC 4.2.1.20). Genes: trpB (CWR48_18510, A0A3D8PKH7), trpA (CWR48_03750, A0A3D8PZ48), trpB (CWR48_03745, A0A3D8Q0P7)
  (1S,2R)-1-C-(indol-3-yl)glycerol 3-phosphate + L-serine = D-glyceraldehyde 3-phosphate + L-tryptophan + H2O [RHEA:10532]
